Organism: Microvirga guangxiensis. Proteins placed by automatic annotation (unreviewed entries).

Sub-pathway: lipid IV(A) from (3R)-3-hydroxytetradecanoyl-[acyl-carrier-protein] and UDP-N-acetyl-alpha-D-glucosamine
Step 1 of 6: acyl-[acyl-carrier-protein]--UDP-N-acetylglucosamine O-acyltransferase (EC 2.3.1.129). Genes: lpxA (SAMN02927923_02513, A0A1G5J5Z5)
  a (3R)-hydroxyacyl-[ACP] + UDP-N-acetyl-alpha-D-glucosamine = a UDP-3-O-[(3R)-3-hydroxyacyl]-N-acetyl-alpha-D-glucosamine + holo-[ACP] [RHEA:67812]
Step 2 of 6: UDP-3-O-acyl-N-acetylglucosamine deacetylase (EC 3.5.1.108). Genes: lpxC (SAMN02927923_01983, A0A1G5HZ55)
  a UDP-3-O-[(3R)-3-hydroxyacyl]-N-acetyl-alpha-D-glucosamine + H2O = a UDP-3-O-[(3R)-3-hydroxyacyl]-alpha-D-glucosamine + acetate [RHEA:67816]
Step 6 of 6: tetraacyldisaccharide 4'-kinase (EC 2.7.1.130). Genes: lpxK (SAMN02927923_02658, A0A1G5JJQ3)
  a lipid A disaccharide + ATP = a lipid IVA + ADP + H(+) [RHEA:67840]

Pathway: lipid IV(A) biosynthesis (glycolipid biosynthesis) in Microvirga guangxiensis.
